Organism: Gossypium hirsutum
Source: MapMan bin assignment (PLAZA 5.0)

Genes assigned to this bin (4):
Gohir.A05G148500, Gohir.D06G204500, Gohir.A06G197000, Gohir.D05G151000

MapMan bin: Protein homeostasis > protein quality control > ER Quality Control (ERQC) machinery > calnexin/calreticulin chaperone system > alpha-1,2 mannosidase (MNS)
Identifier: 19.1.1.1.3
Parent bin: Protein homeostasis > protein quality control > ER Quality Control (ERQC) machinery > calnexin/calreticulin chaperone system
